# Ubiquinone and other terpenoid-quinone biosynthesis - Pseudomonas tritici
KEGG pathway ptrt00130
Organism: Pseudomonas tritici (Prokaryotes > Bacteria > other Gammaproteobacteria > Pseudomonas)
Projected from a reference pathway through KEGG orthologs, so not all of it need apply to this organism.
Class: Metabolism > Metabolism of cofactors and vitamins

Ubiquinone (UQ), also called coenzyme Q, and plastoquinone (PQ) are electron carriers in oxidative phosphorylation and photosynthesis, respectively. The quinoid nucleus of ubiquinone is derived from the shikimate pathway; 4-hydroxybenzoate is directly formed from chorismate in bacteria, while it can be formed from either chorismate or tyrosine in yeast. The following biosynthesis of terpenoid moiety involves reactions of prenylation, decarboxylation, and three hydroxylations alternating with three methylations. The order of these reactions are somewhat different between bacteria and yeast. Phylloquinone (vitamin K1), menaquinone (vitamin K2), and tocopherol (vitamin E) are fat-soluble vitamins. Phylloquinone is a compound present in all photosynthetic plants serving as a cofactor for photosystem I-mediated electron transport. Menaquinone is an obligatory component of the electron-transfer pathway in bacteria.

Ubiquinone biosynthesis, prokaryotes, chorismate (+ polyprenyl-PP) => ubiquinol (module M00117, complete in this genome):
(1) Chorismate <=> 4-Hydroxybenzoate. 4-Hydroxybenzoate + Pyruvate <=> Chorismate (R01302, EC 4.1.3.40). Catalysed by chorismate lyase: HU722_0000365.
(2) 4-Hydroxybenzoate + all-trans-Polyprenyl diphosphate => 4-Hydroxy-3-polyprenylbenzoate. all-trans-Polyprenyl diphosphate + 4-Hydroxybenzoate <=> 4-Hydroxy-3-polyprenylbenzoate + Diphosphate (R05000, EC 2.5.1.39). Catalysed by 4-hydroxybenzoate polyprenyltransferase: ubiA (HU722_0000370).
(3) 4-Hydroxy-3-polyprenylbenzoate => 2-Polyprenylphenol. 2-Polyprenylphenol + CO2 <=> 4-Hydroxy-3-polyprenylbenzoate (R04985, EC 4.1.1.98). Catalysed by 4-hydroxy-3-polyprenylbenzoate decarboxylase: ubiD (HU722_0028445); flavin prenyltransferase: ubiX (HU722_0026105).
(4) 2-Polyprenylphenol => 2-Polyprenyl-6-hydroxyphenol. 2-Polyprenylphenol + NADPH + H+ + Oxygen <=> 2-Polyprenyl-6-hydroxyphenol + NADP+ + H2O (R08768, EC 1.14.13.240). Catalysed by 2-polyprenylphenol 6-hydroxylase: HU722_0028355.
(5) 2-Polyprenyl-6-hydroxyphenol => 2-Polyprenyl-6-methoxyphenol. 2-Polyprenyl-6-hydroxyphenol + S-Adenosyl-L-methionine <=> 2-Polyprenyl-6-methoxyphenol + S-Adenosyl-L-homocysteine (R08769, EC 2.1.1.222). Catalysed by 2-polyprenyl-6-hydroxyphenyl methylase / 3-demethylubiquinone-9 3-methyltransferase: ubiG (HU722_0009165).
(6) 2-Polyprenyl-6-methoxyphenol => 2-Methoxy-6-all-trans-polyprenyl-1,4-benzoquinol. 2-Polyprenyl-6-methoxyphenol + Oxygen <=> 2-Methoxy-6-all-trans-polyprenyl-1,4-benzoquinol + H2O (R12658, EC 1.14.13.-). Catalysed by 2-octaprenyl-6-methoxyphenol hydroxylase: ubiH (HU722_0028365).
(7) 2-Methoxy-6-all-trans-polyprenyl-1,4-benzoquinol => 5-Methoxy-2-methyl-3-(all-trans-polyprenyl)benzene-1,4-diol. S-Adenosyl-L-methionine + 2-Methoxy-6-all-trans-polyprenyl-1,4-benzoquinol <=> S-Adenosyl-L-homocysteine + 5-Methoxy-2-methyl-3-(all-trans-polyprenyl)benzene-1,4-diol (R09737, EC 2.1.1.201). Catalysed by demethylmenaquinone methyltransferase / 2-methoxy-6-polyprenyl-1,4-benzoquinol methylase: ubiE (HU722_0002860).
(8) 5-Methoxy-2-methyl-3-(all-trans-polyprenyl)benzene-1,4-diol => 3-Demethylubiquinol. 5-Methoxy-2-methyl-3-(all-trans-polyprenyl)benzene-1,4-diol + Reduced acceptor + Oxygen <=> 3-Demethylubiquinol + Acceptor + H2O (R12067, EC 1.14.99.60). Catalysed by 3-demethoxyubiquinol 3-hydroxylase: coq7 (HU722_0026785).
(9) 3-Demethylubiquinol => Ubiquinol. S-Adenosyl-L-methionine + 3-Demethylubiquinol <=> S-Adenosyl-L-homocysteine + Ubiquinol (R12657, EC 2.1.1.64). Catalysed by 2-polyprenyl-6-hydroxyphenyl methylase / 3-demethylubiquinone-9 3-methyltransferase: ubiG.

Further reactions:
* 1,4-Dihydroxy-2-naphthoyl-CoA => 1,4-Dihydroxy-2-naphthoate. 1,4-Dihydroxy-2-naphthoyl-CoA + H2O <=> 1,4-Dihydroxy-2-naphthoate + CoA (R07262, EC 3.1.2.28). Catalysed by 1,4-dihydroxy-2-naphthoyl-CoA hydrolase: HU722_0010075.
* Demethylmenaquinol => Menaquinol. Demethylmenaquinol + S-Adenosyl-L-methionine <=> Menaquinol + S-Adenosyl-L-homocysteine (R09736, EC 2.1.1.163). Catalysed by demethylmenaquinone methyltransferase / 2-methoxy-6-polyprenyl-1,4-benzoquinol methylase: ubiE.
* Phylloquinone => Phylloquinol. Phylloquinone + NADH + H+ <=> Phylloquinol + NAD+ (R03816, EC 1.6.5.2). Catalysed by NAD(P)H dehydrogenase (quinone): HU722_0013715, HU722_0026260; NAD(P)H dehydrogenase (quinone): wrbA (HU722_0017775).
* Links 2-Polyprenyl-3-methyl-6-methoxy-1,4-benzoquinone and 2-Polyprenyl-3-methyl-5-hydroxy-6-methoxy-1,4-benzoquinone. 2-Polyprenyl-3-methyl-6-methoxy-1,4-benzoquinone + Reduced acceptor + Oxygen <=> 2-Polyprenyl-3-methyl-5-hydroxy-6-methoxy-1,4-benzoquinone + Acceptor + H2O (R08775, EC 1.14.13.-). Catalysed by 3-demethoxyubiquinol 3-hydroxylase: coq7.
* Menaquinone => Menaquinol. Menaquinone + H+ + NADH <=> Menaquinol + NAD+ (R02964, EC 1.6.5.2). Catalysed by NAD(P)H dehydrogenase (quinone): HU722_0013715, HU722_0026260; NAD(P)H dehydrogenase (quinone): wrbA.
* 3-(4-Hydroxyphenyl)pyruvate => Homogentisate. 3-(4-Hydroxyphenyl)pyruvate + Oxygen <=> Homogentisate + CO2 (R02521, EC 1.13.11.27). Catalysed by 4-hydroxyphenylpyruvate dioxygenase: hppD (HU722_0015410).
* 4-Hydroxybenzoyl-CoA => 4-Hydroxybenzoate. 4-Hydroxybenzoyl-CoA + H2O <=> 4-Hydroxybenzoate + CoA (R01301, EC 3.1.2.23). Catalysed by 4-hydroxybenzoyl-CoA thioesterase: HU722_0014825, ybgC (HU722_0023435).
* 2-Polyprenyl-6-methoxyphenol + Oxygen <=> 2-Polyprenyl-6-methoxy-1,4-benzoquinone + H2O (R08773, EC 1.14.13.-). Catalysed by 2-octaprenyl-6-methoxyphenol hydroxylase: ubiH.
* 2-Polyprenyl-6-methoxy-1,4-benzoquinone + S-Adenosyl-L-methionine <=> 2-Polyprenyl-3-methyl-6-methoxy-1,4-benzoquinone + S-Adenosyl-L-homocysteine (R08774). Catalysed by demethylmenaquinone methyltransferase / 2-methoxy-6-polyprenyl-1,4-benzoquinol methylase: ubiE.

Compounds on the reference map, across all species:
L-Tyrosine; 4-Hydroxybenzoate; p-Coumaroyl-CoA; Chorismate; Geranyl diphosphate; Geranylgeranyl diphosphate; Ubiquinol; trans-Cinnamate; Homogentisate; 4-Coumarate; Menaquinone; Isochorismate; 3-(4-Hydroxyphenyl)pyruvate; Phylloquinone; alpha-Tocopherol; gamma-Tocopherol; 2-Succinylbenzoate; 4-Hydroxybenzoyl-CoA; 2-Succinylbenzoyl-CoA; Phylloquinol; 1,4-Dihydroxy-2-naphthoate; (R)-3-(4-Hydroxyphenyl)lactate; 4-(beta-D-Glucosyloxy)benzoate; all-trans-Nonaprenyl diphosphate; Phytyl diphosphate; 2-Polyprenylphenol; (1R,6R)-6-Hydroxy-2-succinylcyclohexa-2,4-diene-1-carboxylate; Menaquinol; all-trans-Polyprenyl diphosphate; 4-Hydroxy-3-polyprenylbenzoate; Vitamin K1 epoxide; Spirodilactone; Geranylhydroquinone; 2-Phytyl-1,4-naphthoquinone; delta-Tocopherol; beta-Tocopherol; alpha-Tocotrienol; beta-Tocotrienol; gamma-Tocotrienol; delta-Tocotrienol; 1,4-Dihydroxy-2-naphthoyl-CoA; 2-Methyl-6-phytylquinol; 2,3-Dimethyl-5-phytylquinol; 2-Succinyl-5-enolpyruvyl-6-hydroxy-3-cyclohexene-1-carboxylate; Plastoquinol-9; Futalosine; Dehypoxanthine futalosine; Cyclic dehypoxanthine futalosine; 1,4-Dihydroxy-6-naphthoate; Shikonin; 2-Polyprenyl-6-hydroxyphenol; 2-Polyprenyl-6-methoxyphenol; 3,4-Dihydroxy-5-polyprenylbenzoate; 3-Methoxy-4-hydroxy-5-polyprenylbenzoate; 2-Methyl-6-solanyl-1,4-benzoquinol; Geranyl-hydroxybenzoate; 3''-Hydroxy-geranylhydroquinone; Deoxyshikonin; Dihydroechinofuran; Dihydroshikonofuran; Demethylmenaquinol; 2-Methoxy-6-all-trans-polyprenyl-1,4-benzoquinol; 5-Methoxy-2-methyl-3-(all-trans-polyprenyl)benzene-1,4-diol; 2,3-Epoxymenaquinone; 6-Geranylgeranyl-2-methylbenzene-1,4-diol; 6-Geranylgeranyl-2,3-dimethylbenzene-1,4-diol; 3-[(1-Carboxyvinyl)oxy]benzoate; 6-Amino-6-deoxyfutalosine; Demethylphylloquinol; 3-Demethylubiquinol; 2-Carboxy-1,4-naphthoquinone

Modules complete in this genome:
* Ubiquinone biosynthesis, prokaryotes, chorismate (+ polyprenyl-PP) => ubiquinol (M00117)

Related pathways:
* Oxidative phosphorylation; Phenylalanine, tyrosine and tryptophan biosynthesis; Terpenoid backbone biosynthesis
